Protoheme biosynthesis in Erythrobacter sanguineus

Class: Porphyrin-containing compound metabolism. Proteins placed by automatic annotation (unreviewed entries).

Sub-pathway: protoheme from protoporphyrin-IX
Step 1 of 1: protoporphyrin ferrochelatase (EC 4.98.1.1); coproporphyrin ferrochelatase (EC 4.99.1.9). Genes: hemH (SAMN02745193_02637, A0A1M7SYX7)
  heme b + 2 H(+) = protoporphyrin IX + Fe(2+) [RHEA:22584]
  Fe-coproporphyrin III + 2 H(+) = coproporphyrin III + Fe(2+) [RHEA:49572]
